Organism: Saccharum spontaneum
Source: MapMan bin assignment (PLAZA 5.0)

Chalcone isomerase (8):
Sspon.01G0031250-1A, Sspon.01G0031250-1T, Sspon.01G0031250-2B, Sspon.01G0031250-3C, Sspon.07G0018110-1A, Sspon.07G0018110-2B, Sspon.07G0018110-3C, Sspon.07G0018110-4D

MapMan bin: Secondary metabolism > phenolics > flavonoid biosynthesis > flavanones
Identifier: 9.2.2.3
Parent bin: Secondary metabolism > phenolics > flavonoid biosynthesis
Child terms with annotated genes: Secondary metabolism > phenolics > flavonoid biosynthesis > flavanones > chalcone isomerase (8)
